N-acetylmuramate degradation in Niastella yeongjuensis

Class: Amino-sugar metabolism. Proteins placed by automatic annotation (unreviewed entries).

Member: N-acetylmuramic acid 6-phosphate etherase (EC 4.2.1.126). Genes: murQ (A4H97_13620, A0A1V9EAT4)
  N-acetyl-D-muramate 6-phosphate + H2O = N-acetyl-D-glucosamine 6-phosphate + (R)-lactate [RHEA:26410]
